EMBL GEMs Rhizobium alamii YR540: genome-scale metabolic model of Rhizobium alamii YR540
Built automatically with CarveMe from the RefSeq genome (Machado et al. 2018, PMID 30192979).

The model has 1931 reactions, 1318 metabolites and 1264 genes. Metabolites by compartment: cytosol 893, periplasm 223, extracellular space 202.
The model file names no subsystems; reactions are grouped by the subsystem or pathway that their identifiers have in BiGG, VMH, KEGG or MetaCyc, so a group may be only a fragment of its pathway.

Subsystems (reactions, genes):
- Exchange and demand reactions: 204, 0
- Transport, Inner Membrane: 146, 168
- Glycerophospholipid metabolism: 128, 29
- Cofactor and Prosthetic Group Biosynthesis: 127, 122
- Alternate Carbon Metabolism: 119, 126
- Cell Envelope Biosynthesis: 113, 52
- Nucleotide Salvage Pathway: 103, 84
- Transport, Outer Membrane Porin: 94, 4
- Transport: 88, 168
- Membrane Lipid Metabolism: 59, 42
- Inorganic Ion Transport and Metabolism: 47, 42
- Transport, extracellular: 35, 31
- Arginine and proline metabolism: 31, 38
- Murein Recycling: 29, 24
- Transport, Outer Membrane: 25, 3
- Purine and Pyrimidine Biosynthesis: 22, 23
- Methionine Metabolism: 21, 19
- Glycolysis / Gluconeogenesis: 21, 30
- Oxidative Phosphorylation: 21, 28
- Valine, leucine, and isoleucine metabolism: 19, 22
- Tyrosine, Tryptophan, and Phenylalanine Metabolism: 19, 27
- Histidine metabolism: 17, 23
- Lysine metabolism: 16, 11
- Reactions with no subsystem: 16, 16
- Amino acids and related molecules: 15, 12
- Aromatic Compounds Degradation, B Ketoadipate pathway: 14, 18
- Threonine and Lysine Metabolism: 14, 22
- PHAs Metabolism: 14, 1
- Folate Metabolism: 13, 15
- Pentose phosphate pathway: 13, 20
- Glycine and Serine Metabolism: 12, 23
- Carbohydrates and related molecules: 12, 10
- Citric Acid Cycle: 11, 13
- Cysteine Metabolism: 11, 26
- Nitrogen metabolism: 11, 14
- Lipopolysaccharide Biosynthesis / Recycling: 11, 10
- Murein Biosynthesis: 11, 10
- Pyruvate metabolism: 8, 11
- Tyrosine metabolism: 7, 5
- Valine, leucine and isoleucine degradation: 7, 6
- Phosphate and sulfur: 7, 1
- 4 hydroxyphenylacetate catabolism: 6, 7
- Nucleotides and nucleic acids: 6, 6
- Aromatic Compound degradation: 6, 6
- Lipids: 6, 4
- Alanine and Aspartate Metabolism: 6, 13
- Anaplerotic Reactions: 6, 9
- Sulfur metabolism: 5, 5
- Methylglyoxal Metabolism: 5, 13
- Fatty acid synthesis: 5, 6
- NAD Metabolism: 5, 3
- Vitamins and Cofactor Biosynthesis: 4, 4
- Nucleotides: 4, 3
- ATP-driven transport: 4, 12
- Central Metabolism: 4, 7
- Putative Transporters: 4, 2
- Xylan Metabolism: 4, 1
- Glutamate metabolism: 4, 10
- Glyoxylate and dicarboxylate metabolism: 4, 9
- Glycine, serine, alanine, and threonine metabolism: 4, 4
- Glycolysis: 3, 2
- Aromatic Acid Breakdown: 3, 5
- Fatty Acid Degradation: 3, 4
- Propanoate metabolism: 3, 2
- Lysine biosynthesis: 3, 2
- Nucleotide Metabolism: 3, 3
- TCA cycle: 3, 4
- Glycerolipid metabolism: 3, 8
- Glycine, serine and threonine metabolism: 3, 2
- Other Amino Acid Metabolism: 3, 3
- Pyrimidine catabolism: 3, 3
- Polyprenyl Metabolism: 3, 2
- Fatty acid activation: 3, 1
- Fructose and mannose metabolism: 3, 5
- Mannan Metabolism: 3, 1
- Pentose and glucuronate interconversions: 3, 3
- Amino Acid Metabolism: 2, 3
- Redox Metabolism: 2, 5
- Alternate Carbon and Nitrogen source, Amines and Polyamines Metabolism: 2, 3
- Starch and sucrose metabolism: 2, 3
- Butanoate metabolism: 2, 3
- Aromatic Compounds Degradation, Toluene Pathway: 2, 2
- Riboflavin metabolism: 2, 3
- Photosynthesis: 2, 1
- Galactose metabolism: 2, 1
- Glucan Metabolism: 2, 2
- Glyoxylate Metabolism: 2, 3
- Glutathione metabolism: 2, 3
- Pyrimidine metabolism: 2, 1
- Laminarine Metabolism: 2, 2
- Mannitol Metabolism: 2, 1
- Energy Metabolism: 2, 3
- Biomass and maintenance functions: 2, 2
- Gluconeogenesis: 2, 1
- Fatty Acid Metabolism: 2, 0
- Respiration: 2, 2
- Benzoate degradation: 1, 2
- Urea cycle and metabolism of amino groups: 1, 1
- Pyruvate Met: 1, 1
- Coenzymes and prosthetic groups: 1, 0
- Purine metabolism (De novo): 1, 2
- Stickland Reaction: 1, 1
- Ubiquinone Biosynthesis: 1, 1
- Urea cycle/amino group metabolism: 1, 1
- Cellulose Metabolism: 1, 1
- Folate biosynthesis: 1, 2
- Tetrahydrobiopterin: 1, 0
- Methane metabolism: 1, 6
- Membrane bioenergetics: 1, 1
- Membrane Metabolism: 1, 0
- Calvin cycle/Pentose phosphate pathway: 1, 1
- Purine metabolism: 1, 1
- Fatty acid elongation: 1, 2
- Channel-type facilitator: 1, 6
- Terpenoid backbone biosynthesis: 1, 1
- Inositol phosphate metabolism: 1, 2
- 1 2 Propanediol Catabolism: 1, 1
- Inositol Metabolism: 1, 1
- Other: 1, 0
- ORN transport: 1, 4
- Photorespiration/Glyoxylate Degredation: 1, 1
- Homogentisate Pathway: 1, 1
- Vitamin B6 metabolism: 1, 1
- Raffinose Metabolism: 1, 0
- Alternate Carbon source: 1, 0
- PEP-dependent transporter: 1, 0
- Secondary transporters: 1, 0
- Cofactor Metabolism: 1, 0
- Alanine, aspartate and glutamate metabolism: 1, 1
- Oxidoreduction of electron transfer metabolites: 1, 1
- SUCC transport: 1, 1
- Cofactor and Prosthetic Group Metabolism: 1, 4
- Thiamine metabolism: 1, 1
- Tryptophan metabolism: 1, 4
- UREA CYCLE: 1, 7
- Transport, ABC system: 1, 5

Biomass reaction Biomass reaction: 0.000215957 10-Formyltetrahydrofolate + 0.497466 L-Alanine + 0.000215957 S-Adenosyl-L-methionine + 0.286451 L-Arginine + 0.233442 L-Asparagine + 0.233442 L-Aspartate + 52.4155 ATP + 0.00504062 Calcium + 0.00504062 Chloride + 0.000557809 Coenzyme A + 9.68419e-05 Co2+ + 0.129292 CTP + 0.000686609 Cu2+ + 0.0886878 L-Cysteine + 0.0253397 DATP + 0.0261638 DCTP + 0.0261638 DGTP + 0.0253397 DTTP + 0.000215957 Flavin adenine dinucleotide oxidized + 0.00650293 Fe2+ + 0.00756142 Fe3+ + 0.254849 L-Glutamine + 0.254849 L-Glutamate + 0.59329 Glycine + 0.208303 GTP + 47.0666 H2O + 0.0917461 L-Histidine + 0.281354 L-Isoleucine + 0.189029 Potassium + 0.436303 L-Leucine + 0.332324 L-Lysine + 0.148832 L-Methionine + 0.00840103 Magnesium + 0.000215957 5,10-Methylenetetrahydrofolate + 0.000669178 Mn2+ + 9.68419e-05 Menaquinol 8 + 0.00177318 Nicotinamide adenine dinucleotide + 0.000432883 Nicotinamide adenine dinucleotide phosphate + 0.179414 L-Phenylalanine + 0.214074 L-Proline + 0.000215957 Pyridoxal 5'-phosphate + 0.000215957 Riboflavin + 0.208977 L-Serine + 0.004201 Sulfate + 0.000215957 5,6,7,8-Tetrahydrofolate + 0.000215957 Thiamine diphosphate + 0.245675 L-Threonine + 0.0550478 L-Tryptophan + 0.133541 L-Tyrosine + 0.0968419 Undecaprenyl-diphospho-N-acetylmuramoyl-(N-acetylglucosamine)-L-ala-D-glu-meso-2,6-diaminopimeloyl-D-ala-D-ala + 0.139553 UTP + 0.409798 L-Valine + 0.000330231 Zinc => 52.2462 ADP + 52.2462 H+ + 52.242 Phosphate + 0.749462 Diphosphate